beta-Lactam resistance - Shewanella mesophila
KEGG pathway smes01501
Organism: Shewanella mesophila (Prokaryotes > Bacteria > other Gammaproteobacteria > Shewanella)
Genes are placed on KEGG's reference pathway by orthology. The organism may not use every step.
Only part of this genome's gene assignments is listed here.
Class: Human Diseases > Drug resistance: antimicrobial

[Interactions and regulation (reference wiring, genes placed by orthology)]
  K0I73_06920 [ompF] activates beta-Lactam antibiotics.
  beta-Lactam antibiotics inhibits K0I73_01000 [mrcA], mrdA, K0I73_16850 [ftsI] and the complex of K0I73_08665 [acrB] + tolC.
  K0I73_09295 [ampC] inhibits beta-Lactam antibiotics.
  blaOXA inhibits beta-Lactam antibiotics.

[Genes]
  nagZ (K0I73_07625): beta-N-acetylhexosaminidase [K01207; EC 3.2.1.52]
  K0I73_09295: beta-lactamase family protein [K01467; EC 3.5.2.6]
  K0I73_16850: peptidoglycan glycosyltransferase FtsI [K03587; EC 3.4.16.4]
  K0I73_01000: PBP1A family penicillin-binding protein [K05366; EC 2.4.99.28, 3.4.16.4]
  mrdA (K0I73_04790): penicillin-binding protein 2 [K05515; EC 3.4.16.4]
  K0I73_06920: porin [K09476]
  tolC (K0I73_02995): outer membrane channel protein TolC [K12340]
  blaOXA (K0I73_16300): class D beta-lactamase [K17838; EC 3.5.2.6]
  K0I73_08665: efflux RND transporter permease subunit [K18138]
